A KEGG organism pathway
Organism: Pseudonocardia alni (Prokaryotes > Bacteria > Actinomycetota > Pseudonocardia)
The steps and any description are KEGG's general ones. This genome's genes are matched to them by orthology.
Only part of this genome's gene assignments is listed here.

[Interactions and regulation (reference wiring, genes placed by orthology)]
  Cobamide coenzyme binds meaB.

[Genes]
  metH (PaSha_23360): 5-methyltetrahydrofolate--homocysteine methyltransferase [K00548; EC 2.1.1.13]
  meaB (PaSha_16710): GTPase [K07588; EC 3.6.5.-]
  meaB (PaSha_24175): GTPase [K07588; EC 3.6.5.-]

This pathway is Cobalamin transport and metabolism - Pseudonocardia alni.
KEGG pathway palq04980
Class: Organismal Systems > Digestive system
